EMBL GEMs Dehalogenimonas lykanthroporepellens BL DC 9: Purine and Pyrimidine Biosynthesis
Organism: Dehalogenimonas lykanthroporepellens BL DC 9
23 reactions and 23 genes.
The model file names no subsystems; reactions are grouped by the subsystem or pathway that their identifiers have in BiGG, VMH, KEGG or MetaCyc, so a group may be only a fragment of its pathway.

1. Adenylosuccinate synthase, EC 6.3.4.4
   L-Aspartate + GTP + IMP => N6-(1,2-Dicarboxyethyl)-AMP + GDP + 2 H+ + Phosphate  (cytosol)
   Genes: WP_013217992.1

2. Adenylsuccinate lyase, EC 4.3.2.2
   N6-(1,2-Dicarboxyethyl)-AMP <=> AMP + Fumarate  (cytosol)
   Genes: WP_013218111.1

3. Adenylosuccinate lyase, EC 4.3.2.2
   (S)-2-[5-Amino-1-(5-phospho-D-ribosyl)imidazole-4-carboxamido]succinate <=> 5-Amino-1-(5-Phospho-D-ribosyl)imidazole-4-carboxamide + Fumarate  (cytosol)
   Genes: WP_013218111.1

4. Phosphoribosylaminoimidazolecarboxamide formyltransferase, EC 2.1.2.3
   10-Formyltetrahydrofolate + 5-Amino-1-(5-Phospho-D-ribosyl)imidazole-4-carboxamide <=> 5-Formamido-1-(5-phospho-D-ribosyl)imidazole-4-carboxamide + 5,6,7,8-Tetrahydrofolate  (cytosol)
   Genes: WP_013218848.1

5. IMP cyclohydrolase, EC 3.5.4.10
   H2O + IMP <=> 5-Formamido-1-(5-phospho-D-ribosyl)imidazole-4-carboxamide  (cytosol)
   Genes: WP_013218848.1

6. Phosphoribosylglycinamide formyltransferase, EC 2.1.2.2
   10-Formyltetrahydrofolate + N1-(5-Phospho-D-ribosyl)glycinamide <=> N2-Formyl-N1-(5-phospho-D-ribosyl)glycinamide + H+ + 5,6,7,8-Tetrahydrofolate  (cytosol)
   Genes: WP_013218139.1

7. Phosphoribosylformylglycinamidine synthase, EC 6.3.5.3
   ATP + N2-Formyl-N1-(5-phospho-D-ribosyl)glycinamide + L-Glutamine + H2O => ADP + 2-(Formamido)-N1-(5-phospho-D-ribosyl)acetamidine + L-Glutamate + H+ + Phosphate  (cytosol)
   Genes: WP_013218633.1 and WP_041220494.1

8. Phosphoribosylaminoimidazole synthase, EC 6.3.3.1
   ATP + 2-(Formamido)-N1-(5-phospho-D-ribosyl)acetamidine => ADP + 5-amino-1-(5-phospho-D-ribosyl)imidazole + 2 H+ + Phosphate  (cytosol)
   Genes: WP_041220221.1

9. Phosphoribosylaminoimidazole carboxylase, EC 6.3.4.18
   5-amino-1-(5-phospho-D-ribosyl)imidazole + ATP + Bicarbonate => 5-phosphoribosyl-5-carboxyaminoimidazole + ADP + H+ + Phosphate  (cytosol)

10. Phosphoribosylaminoimidazole carboxylase (mutase rxn), EC 5.4.99.18
   5-amino-1-(5-phospho-D-ribosyl)imidazole-4-carboxylate <=> 5-phosphoribosyl-5-carboxyaminoimidazole  (cytosol)
   Genes: WP_013218112.1

11. Aspartate carbamoyltransferase, EC 2.1.3.2
   L-Aspartate + Carbamoyl phosphate => N-Carbamoyl-L-aspartate + H+ + Phosphate  (cytosol)
   Genes: WP_013218358.1

12. Dihydroorotase, EC 3.5.2.3
   (S)-Dihydroorotate + H2O <=> N-Carbamoyl-L-aspartate + H+  (cytosol)
   Genes: WP_013218359.1

13. CTP synthase (glutamine), EC 6.3.4.2
   ATP + L-Glutamine + H2O + UTP => ADP + CTP + L-Glutamate + 2 H+ + Phosphate  (cytosol)
   Genes: WP_013218857.1

14. Dihydroorotic acid (menaquinone-8)
   (S)-Dihydroorotate + Menaquinone 8 => Menaquinol 8 + Orotate  (cytosol)
   Genes: WP_013217560.1 and WP_013218362.1

15. Orotate phosphoribosyltransferase, EC 2.4.2.10
   Orotidine 5'-phosphate + Diphosphate <=> Orotate + 5-Phospho-alpha-D-ribose 1-diphosphate  (cytosol)
   Genes: WP_013218338.1

16. Glutamine phosphoribosyldiphosphate amidotransferase, EC 2.4.2.14
   L-Glutamine + H2O + 5-Phospho-alpha-D-ribose 1-diphosphate => L-Glutamate + Diphosphate + 5-Phospho-beta-D-ribosylamine  (cytosol)
   Genes: WP_013217869.1

17. Phosphoribosylglycinamide synthase, EC 6.3.4.13
   ATP + Glycine + 5-Phospho-beta-D-ribosylamine <=> ADP + N1-(5-Phospho-D-ribosyl)glycinamide + H+ + Phosphate  (cytosol)
   Genes: WP_013218113.1

18. IMP dehydrogenase, EC 1.1.1.205
   H2O + IMP + NAD+ => H+ + NADH + Xanthosine 5'-phosphate  (cytosol)
   Genes: WP_013217626.1 or WP_013217662.1 or WP_013218315.1

19. GMP synthase, EC 6.3.5.2
   ATP + Ammonium + Xanthosine 5'-phosphate => AMP + GMP + 2 H+ + Diphosphate  (cytosol)
   Genes: WP_013218115.1

20. Guanylate kinase  GMPdATP, EC 2.7.4.8
   DATP + GMP <=> DADP + GDP  (cytosol)
   Genes: WP_013217574.1

21. GMP synthase, EC 6.3.5.2
   ATP + L-Glutamine + H2O + Xanthosine 5'-phosphate => AMP + L-Glutamate + GMP + 2 H+ + Diphosphate  (cytosol)
   Genes: WP_013218115.1

22. Orotidine-5'-phosphate decarboxylase, EC 4.1.1.23
   H+ + Orotidine 5'-phosphate => CO2 + UMP  (cytosol)
   Genes: WP_013217503.1

23. Phosphoribosylaminoimidazolesuccinocarboxamide synthase, EC 6.3.2.6
   5-amino-1-(5-phospho-D-ribosyl)imidazole-4-carboxylate + L-Aspartate + ATP => (S)-2-[5-Amino-1-(5-phospho-D-ribosyl)imidazole-4-carboxamido]succinate + ADP + H+ + Phosphate  (cytosol)
   Genes: WP_013218110.1